Organism: Petunia axillaris
Source: MapMan bin assignment (PLAZA 5.0)

Light-dependent (3):
Peaxi162Scf00000g43015, Peaxi162Scf00027g00303, Peaxi162Scf00132g00524

Light-dependent chaperone (2):
Peaxi162Scf00017g03138, Peaxi162Scf00799g00006

MapMan bin: Coenzyme metabolism > chlorophyll metabolism > chlorophyll biosynthesis > protochlorophyllide oxidoreductase (POR) activities
Identifier: 7.13.1.4
Parent bin: Coenzyme metabolism > chlorophyll metabolism > chlorophyll biosynthesis
Child terms with annotated genes: Coenzyme metabolism > chlorophyll metabolism > chlorophyll biosynthesis > protochlorophyllide oxidoreductase (POR) activities > light-dependent POR (3); Coenzyme metabolism > chlorophyll metabolism > chlorophyll biosynthesis > protochlorophyllide oxidoreductase (POR) activities > light-dependent POR chaperone (CPP1) (2)
